Organism: Oryza alta
Source: MapMan bin assignment (PLAZA 5.0)

Component (3):
GWHGAZTO005914 GWHGAZTO058225 GWHGAZTO084125

Component prohibitin (4):
GWHGAZTO079643, GWHGAZTO019214, GWHGAZTO029961, GWHGAZTO070822

MapMan bin: Protein homeostasis > proteolysis > metallopeptidase activities > FtsH endopeptidase activities > FtsH mitochondrial protease complexes > FtsH3/10 matrix-AAA protease heterodimers
Identifier: 19.4.5.8.1.2
Parent bin: Protein homeostasis > proteolysis > metallopeptidase activities > FtsH endopeptidase activities > FtsH mitochondrial protease complexes
Child terms with annotated genes: Protein homeostasis > proteolysis > metallopeptidase activities > FtsH endopeptidase activities > FtsH mitochondrial protease complexes > FtsH3/10 matrix-AAA protease heterodimers > component Fts3/10 (3); Protein homeostasis > proteolysis > metallopeptidase activities > FtsH endopeptidase activities > FtsH mitochondrial protease complexes > FtsH3/10 matrix-AAA protease heterodimers > component prohibitin (4)
